Glycerol degradation via glycerol kinase pathway in Nocardioides panaciterrulae

Class: Polyol metabolism. Proteins placed by automatic annotation (unreviewed entries).

Sub-pathway: sn-glycerol 3-phosphate from glycerol
Step 1 of 1: glycerol kinase (EC 2.7.1.30). Genes: glpK (BJZ21_003030, A0A7Y9E8H8)
  glycerol + ATP = sn-glycerol 3-phosphate + ADP + H(+) [RHEA:21644]
